Tetrahydrofolylpolyglutamate biosynthesis in Canis lupus familiaris

Class: Cofactor biosynthesis. Proteins placed by automatic annotation (unreviewed entries).

Member: tetrahydrofolate synthase (EC 6.3.2.17). Genes: FPGS (A0A8I3MXH3)
  (6S)-5,6,7,8-tetrahydrofolyl-(gamma-L-Glu)(n) + L-glutamate + ATP = (6S)-5,6,7,8-tetrahydrofolyl-(gamma-L-Glu)(n+1) + ADP + phosphate + H(+) [RHEA:10580]
